Ubiquinone biosynthesis in Microvirga aerophila

Class: Cofactor biosynthesis. Proteins placed by automatic annotation (unreviewed entries).

Member: 4-hydroxybenzoate polyprenyltransferase (EC 2.5.1.39). Genes: ubiA (MAE02_22530, A0A512BRW1)
  all-trans-octaprenyl diphosphate + 4-hydroxybenzoate = 4-hydroxy-3-(all-trans-octaprenyl)benzoate + diphosphate [RHEA:27782]
Member: 2-methoxy-6-polyprenyl-1,4-benzoquinol methylase (EC 2.1.1.201); demethylmenaquinone methyltransferase (EC 2.1.1.163). Genes: ubiE_1 (MAE02_47770, A0A512BYN8)
  a 2-methoxy-6-(all-trans-polyprenyl)benzene-1,4-diol + S-adenosyl-L-methionine = a 5-methoxy-2-methyl-3-(all-trans-polyprenyl)benzene-1,4-diol + S-adenosyl-L-homocysteine + H(+) [RHEA:28286]
  a 2-demethylmenaquinol + S-adenosyl-L-methionine = a menaquinol + S-adenosyl-L-homocysteine + H(+) [RHEA:42640]
Member: 3-demethylubiquinol 3-O-methyltransferase (EC 2.1.1.64); 2-polyprenyl-6-hydroxyphenol methylase (EC 2.1.1.222). Genes: ubiG (MAE02_04110, A0A512BLC9)
  a 3-demethylubiquinol + S-adenosyl-L-methionine = a ubiquinol + S-adenosyl-L-homocysteine + H(+) [RHEA:44380]
  a 3-(all-trans-polyprenyl)benzene-1,2-diol + S-adenosyl-L-methionine = a 2-methoxy-6-(all-trans-polyprenyl)phenol + S-adenosyl-L-homocysteine + H(+) [RHEA:31411]
Other members. Genes: aarF (MAE02_47780, A0A512BYN3), MAE02_51370 (A0A512BZR3), MAE02_55850 (A0A512C107)
